JAK-STAT signaling pathway - Antechinus flavipes (yellow-footed antechinus)
KEGG pathway afz04630
Organism: Antechinus flavipes (yellow-footed antechinus) (Eukaryotes > Animals > Mammals > other Metatheria)
Genes are placed on KEGG's reference pathway by orthology. The organism may not use every step.
Class: Environmental Information Processing > Signal transduction

The Janus kinase/signal transducers and activators of transcription (JAK/STAT) pathway is one of a handful of pleiotropic cascades used to transduce a multitude of signals for development and homeostasis in animals, from humans to flies. In mammals, the JAK/STAT pathway is the principal signaling mechanism for a wide array of cytokines and growth factors. Following the binding of cytokines to their cognate receptor, STATs are activated by members of the JAK family of tyrosine kinases. Once activated, they dimerize and translocate to the nucleus and modulate the expression of target genes. In addition to the activation of STATs, JAKs mediate the recruitment of other molecules such as the MAP kinases, PI3 kinase etc. These molecules process downstream signals via the Ras-Raf-MAP kinase and PI3 kinase pathways which results in the activation of additional transcription factors.

Interactions and regulation (reference wiring, genes placed by orthology)
* IL7/IL15/127541142 [IL2] activates the complex of IL2RA group (IL2RA, IL2RB, IL2RG, IL4R, IL7R, IL15RA, IL21R, CRLF2, 127545686 [IL9R]) + JAK1/JAK3.
* The complex of IL2RA group + JAK1/JAK3 activates STAT1 group (STAT1, STAT3, STAT6, 127560121 [STAT5A], 127560124 [STAT5B]) by phosphorylation.
* STAT1 group changes state to STAT1 group.
* STAT1 group induces expression of CISH, SOCS1 group (SOCS1, SOCS2, SOCS3, SOCS4, SOCS5), BCL2, BCL2L1, MCL1, PIM1, MYC, CCND1/CCND2/CCND3, CDKN1A, 127554414 [AOX] group (127554414 [AOX], 127554416 [AOX], 127557040 [AOX], 127557273 [AOX]) and GFAP.
* CISH inhibits STAT1 group, 127560121 [STAT5A]/127560124 [STAT5B], STAT1/STAT3/STAT6, STAT3, STAT3/STAT4, STAT3/127560121 [STAT5A]/127560124 [STAT5B], STAT1/STAT2 and STAT1/STAT3.
* STAT3 changes state to STAT3.
* STAT3 induces expression of CISH, SOCS1 group, BCL2, BCL2L1, MCL1, PIM1, MYC, CCND1/CCND2/CCND3, CDKN1A, 127554414 [AOX] group and GFAP.
* SOCS1 group inhibits JAK1/JAK3, JAK2, the complex of JAK1/JAK2 + TYK2, the complex of JAK1/JAK3 + TYK2, the complex of JAK2 + TYK2, the complex of JAK1 + TYK2 and JAK1/JAK2.
* JAK1/JAK3 activates PTPN11/127556035 [PTPN11] and PIK3CA group (PIK3CA, PIK3CB, PIK3CD, PIK3R2, PIK3R1, PIK3R3) by phosphorylation.
* PIK3CA group indirectly activates AKT1/AKT2/AKT3.
* AKT1/AKT2/AKT3 indirectly activates MTOR.
* The complex of JAK1/JAK3 + TYK2 activates PTPN11/127556035 [PTPN11] and PIK3CA group by phosphorylation.
* The complex of JAK1/JAK2 + TYK2 activates PTPN11/127556035 [PTPN11] and PIK3CA group by phosphorylation.
* JAK2 activates PTPN11/127556035 [PTPN11] and PIK3CA group by phosphorylation.
* The complex of JAK1 + TYK2 activates PTPN11/127556035 [PTPN11] and PIK3CA group by phosphorylation.
* The complex of JAK2 + TYK2 activates PTPN11/127556035 [PTPN11] and PIK3CA group by phosphorylation.
* JAK1/JAK2 activates PTPN11/127556035 [PTPN11] and PIK3CA group by phosphorylation.
* STAT1/STAT3/STAT6 changes state to STAT1/STAT3/STAT6.
* STAT1/STAT3/STAT6 induces expression of CISH, SOCS1 group, BCL2, BCL2L1, MCL1, PIM1, MYC, CCND1/CCND2/CCND3, CDKN1A, 127554414 [AOX] group and GFAP.
* 127560121 [STAT5A]/127560124 [STAT5B] changes state to 127560121 [STAT5A]/127560124 [STAT5B].
* 127560121 [STAT5A]/127560124 [STAT5B] induces expression of CISH, SOCS1 group, BCL2, BCL2L1, MCL1, PIM1, MYC, CCND1/CCND2/CCND3, CDKN1A, 127554414 [AOX] group and GFAP.
* STAT1/STAT2 changes state to STAT1/STAT2.
* STAT1/STAT2 induces expression of CISH, SOCS1 group, BCL2, BCL2L1, MCL1, PIM1, MYC, CCND1/CCND2/CCND3, CDKN1A, 127554414 [AOX] group and GFAP.
* STAT3/127560121 [STAT5A]/127560124 [STAT5B] changes state to STAT3/127560121 [STAT5A]/127560124 [STAT5B].
* STAT3/127560121 [STAT5A]/127560124 [STAT5B] induces expression of CISH, SOCS1 group, BCL2, BCL2L1, MCL1, PIM1, MYC, CCND1/CCND2/CCND3, CDKN1A, 127554414 [AOX] group and GFAP.
* STAT3/STAT4 changes state to STAT3/STAT4.
* STAT3/STAT4 induces expression of CISH, SOCS1 group, BCL2, BCL2L1, MCL1, PIM1, MYC, CCND1/CCND2/CCND3, CDKN1A, 127554414 [AOX] group and GFAP.
* STAT1/STAT3 changes state to STAT1/STAT3.
* STAT1/STAT3 induces expression of CISH, SOCS1 group, BCL2, BCL2L1, MCL1, PIM1, MYC, CCND1/CCND2/CCND3, CDKN1A, 127554414 [AOX] group and GFAP.
* STAT1/STAT3 changes state to STAT1/STAT3.
* STAT1/STAT3 induces expression of CISH, SOCS1 group, BCL2, BCL2L1, MCL1, PIM1, MYC, CCND1/CCND2/CCND3, CDKN1A, 127554414 [AOX] group and GFAP.
* PTPN2 inhibits JAK1/JAK3, JAK2, the complex of JAK1/JAK2 + TYK2, the complex of JAK1/JAK3 + TYK2, the complex of JAK2 + TYK2, the complex of JAK1 + TYK2 and JAK1/JAK2 by dephosphorylation.
* PTPN6 inhibits JAK1/JAK3, JAK2, the complex of JAK1/JAK2 + TYK2, the complex of JAK1/JAK3 + TYK2, the complex of JAK2 + TYK2, the complex of JAK1 + TYK2 and JAK1/JAK2 by dephosphorylation.
* STAM2/STAM activates JAK1/JAK3, JAK2, the complex of JAK1/JAK2 + TYK2, the complex of JAK1/JAK3 + TYK2, the complex of JAK2 + TYK2, the complex of JAK1 + TYK2 and JAK1/JAK2.
* IL5 activates the complex of JAK2 + IL5RA group (IL5RA, CSF2RB, 127553686 [IL3RA], 127553694 [IL3RA], 127553695 [CSF2RA]).
* The complex of JAK2 + IL5RA group activates 127560121 [STAT5A]/127560124 [STAT5B] by phosphorylation.
* IL11 group (IL11, IL27, LIF, CNTF, CLCF1, 127562888 [CTF1], 127545121 [CTF2]) activates the complex of JAK1/JAK2 + IL4R group (IL4R, IL6R, IL6ST, IL11RA, IL13RA1, IL13RA2, IL31RA, OSMR, LIFR, CNTFR) + TYK2.
* The complex of JAK1/JAK2 + IL4R group + TYK2 activates STAT1/STAT3/STAT6 by phosphorylation.
* IL10 group (IL10, IL19, IL20, IL24, IL26) activates the complex of IL10RB group (IL10RB, IL20RA, IL20RB, IL22RA1, IL22RA2) + JAK1/JAK3 + TYK2.
* The complex of IL10RB group + JAK1/JAK3 + TYK2 activates STAT3 by phosphorylation.
* PTPN2 inhibits STAT1 group, 127560121 [STAT5A]/127560124 [STAT5B], STAT1/STAT3/STAT6, STAT3, STAT3/STAT4, STAT3/127560121 [STAT5A]/127560124 [STAT5B], STAT1/STAT2 and STAT1/STAT3 by dephosphorylation.
* PIAS1 group (PIAS1, PIAS2, PIAS3, PIAS4) inhibits STAT1 group, 127560121 [STAT5A]/127560124 [STAT5B], STAT1/STAT3/STAT6, STAT3, STAT3/STAT4, STAT3/127560121 [STAT5A]/127560124 [STAT5B], STAT1/STAT2 and STAT1/STAT3.
* IL12A/IL12B/IL23A activates the complex of JAK2 + IL12RB1/IL12RB2 + TYK2.
* The complex of JAK2 + IL12RB1/IL12RB2 + TYK2 activates STAT3/STAT4 by phosphorylation.
* EPO group (EPO, PRL, THPO, CSF3, LEP, 127561367 [GH]) activates the complex of JAK2 + EPOR group (EPOR, GHR, PRLR, MPL, CSF3R, LEPR).
* The complex of JAK2 + EPOR group activates STAT3/127560121 [STAT5A]/127560124 [STAT5B] by phosphorylation.
* IFNL3 group (IFNL3, 127544839 [IFNA], 127544846 [IFNA], 127552476 [IFNA], 127552756 [IFNA], 127552856 [IFNA], 127552925 [IFNB]) activates the complex of JAK1 + IFNAR1 group (IFNAR1, IFNAR2, IFNLR1, IL10RB) + TYK2.
* The complex of JAK1 + IFNAR1 group + TYK2 activates STAT1/STAT2 by phosphorylation.
* EP300/CREBBP activates STAT1 group, 127560121 [STAT5A]/127560124 [STAT5B], STAT1/STAT3/STAT6, STAT3, STAT3/STAT4, STAT3/127560121 [STAT5A]/127560124 [STAT5B], STAT1/STAT2 and STAT1/STAT3.
* FHL1 ubiquitinates STAT1 group, 127560121 [STAT5A]/127560124 [STAT5B], STAT1/STAT3/STAT6, STAT3, STAT3/STAT4, STAT3/127560121 [STAT5A]/127560124 [STAT5B], STAT1/STAT2 and STAT1/STAT3.
* IFNG activates the complex of JAK1/JAK2 + IFNGR1/IFNGR2.
* The complex of JAK1/JAK2 + IFNGR1/IFNGR2 activates STAT1/STAT3 by phosphorylation.
* EGF/PDGFA/PDGFB activates the complex of JAK1/JAK2 + EGFR/PDGFRA/PDGFRB.
* The complex of JAK1/JAK2 + EGFR/PDGFRA/PDGFRB activates STAT1/STAT3 by phosphorylation.
* IRF9 binds STAT1/STAT2.
* The complex of GRB2 + PTPN11/127556035 [PTPN11] activates SOS1/SOS2.
* SOS1/SOS2 activates HRAS.
* HRAS activates RAF1.

Genes
* 127554414: aldehyde oxidase 3-like isoform X1 [K00157; EC 1.2.3.1]
* 127554416: aldehyde oxidase 1-like [K00157; EC 1.2.3.1]
* 127557040: LOW QUALITY PROTEIN: aldehyde oxidase 2-like [K00157; EC 1.2.3.1]
* 127557273: aldehyde oxidase 4-like [K00157; EC 1.2.3.1]
* PIK3CA (127552891): phosphatidylinositol 4,5-bisphosphate 3-kinase catalytic subunit alpha isoform isoform X1 [K00922; EC 2.7.1.153]
* PIK3CB (127554245): phosphatidylinositol 4,5-bisphosphate 3-kinase catalytic subunit beta isoform [K00922; EC 2.7.1.153]
* PIK3CD (127555896): phosphatidylinositol 4,5-bisphosphate 3-kinase catalytic subunit delta isoform [K00922; EC 2.7.1.153]
* BCL2 (127543678): apoptosis regulator Bcl-2 [K02161]
* MCL1 (127559106): induced myeloid leukemia cell differentiation protein Mcl-1 isoform X1 [K02539]
* PIK3R2 (127545225): phosphatidylinositol 3-kinase regulatory subunit beta [K02649]
* PIK3R1 (127558297): phosphatidylinositol 3-kinase regulatory subunit alpha isoform X1 [K02649]
* PIK3R3 (127563398): phosphatidylinositol 3-kinase regulatory subunit gamma isoform X1 [K02649]
* HRAS (127540068): GTPase HRas [K02833]
* SOS1 (127547998): son of sevenless [K03099]
* SOS2 (127549759): son of sevenless [K03099]
* EGF (127540419): pro-epidermal growth factor isoform X1 [K04357]
* PDGFA (127564197): platelet-derived growth factor subunit A [K04359]
* EGFR (127553324): epidermal growth factor receptor [K04361; EC 2.7.10.1]
* PDGFRA (127539873): platelet-derived growth factor receptor alpha [K04363; EC 2.7.10.1]
* GRB2 (127560474): growth factor receptor-bound protein 2 [K04364]
* RAF1 (127552087): RAF proto-oncogene serine/threonine-protein kinase isoform X1 [K04366; EC 2.7.11.1]
* MYC (127544452): myc proto-oncogene protein [K04377]
* JAK2 (127555440): tyrosine-protein kinase JAK2 isoform X1 [K04447; EC 2.7.10.2]
* AKT1 (127549861): RAC-alpha serine/threonine-protein kinase [K04456; EC 2.7.11.1]
* AKT2 (127556193): RAC-beta serine/threonine-protein kinase [K04456; EC 2.7.11.1]
* AKT3 (127559596): RAC-gamma serine/threonine-protein kinase isoform X1 [K04456; EC 2.7.11.1]
* EP300 (127538400): histone acetyltransferase p300 isoform X1 [K04498; EC 2.3.1.48]
* CREBBP (127542170): CREB-binding protein [K04498; EC 2.3.1.48]
* CCND1 (127539835): G1/S-specific cyclin-D1 [K04503]
* BCL2L1 (127550456): bcl-2-like protein 1 isoform X1 [K04570]
* IFNG (127564234): interferon gamma [K04687]
* STAT3 (127560120): signal transducer and activator of transcription 3 isoform X1 [K04692]
* IRF9 (127551086): interferon regulatory factor 9 isoform X1 [K04693]
* SOCS1 (127539192): suppressor of cytokine signaling 1 [K04694]
* SOCS2 (127539448): suppressor of cytokine signaling 2 [K04695]
* SOCS3 (127560696): suppressor of cytokine signaling 3 [K04696]
* SOCS4 (127549779): suppressor of cytokine signaling 4 [K04697]
* SOCS5 (127548052): suppressor of cytokine signaling 5 [K04698]
* CISH (127554338): cytokine inducible SH2-containing protein [K04701]
* PIM1 (127561626): serine/threonine-protein kinase pim-1 [K04702; EC 2.7.11.1]
* STAM2 (127554657): signal transducing adapter molecule 2 isoform X1 [K04705]
* STAM (127563989): signal transducing adapter molecule 1 [K04705]
* PIAS1 (127551225): E3 SUMO-protein ligase PIAS1 isoform X1 [K04706; EC 2.3.2.-]
* 127553686: interleukin-3 receptor subunit alpha-like isoform X1 [K04737]
* 127553694: interleukin-3 receptor subunit alpha-like [K04737]
* CSF2RB (127538147): cytokine receptor common subunit beta isoform X1 [K04738]
* IL6R (127559855): interleukin-6 receptor subunit alpha [K05055]
* IL11RA (127540768): interleukin 11 receptor alpha [K05056]
* OSMR (127556738): oncostatin M receptor [K05057]
* LIFR (127556756): leukemia inhibitory factor receptor [K05058]
* CNTFR (127540872): ciliary neurotrophic factor receptor [K05059]
* IL6ST (127557536): interleukin-6 receptor subunit beta isoform X1 [K05060]
* CSF3R (127555428): granulocyte colony-stimulating factor receptor [K05061]
* LEPR (127561669): leptin receptor [K05062]
* IL12RB1 (127545229): interleukin-12 receptor subunit beta-1 isoform X1 [K05063]
* IL12RB2 (127561667): interleukin 12 receptor beta-2 [K05064]
* 127553695: granulocyte-macrophage colony-stimulating factor receptor subunit alpha-like [K05066]
* IL5RA (127551368): interleukin-5 receptor subunit alpha isoform X1 [K05067]
* IL2RA (127538217): interleukin-2 receptor subunit alpha [K05068]
* IL2RB (127538169): interleukin-2 receptor subunit beta [K05069]
* IL2RG (127542639): cytokine receptor common subunit gamma [K05070]
* IL4R (127555713): interleukin-4 receptor subunit alpha [K05071]
* IL7R (127556557): interleukin-7 receptor subunit alpha [K05072]
* 127545686: interleukin-9 receptor-like [K05073]
* IL15RA (127538218): interleukin-15 receptor subunit alpha isoform X1 [K05074]
* IL21R (127555743): interleukin-21 receptor isoform X1 [K05075]
* IL13RA1 (127542938): interleukin-13 receptor subunit alpha-1 isoform X1 [K05076]
* IL13RA2 (127542581): interleukin-13 receptor subunit alpha-2 [K05077]
* CRLF2 (127557125): thymic stromal-derived lymphopoietin receptor [K05078]
* EPOR (127544767): erythropoietin receptor [K05079]
* GHR (127556894): growth hormone receptor [K05080]
* PRLR (127556494): prolactin receptor [K05081]
* MPL (127563461): thrombopoietin receptor [K05082]
* PDGFRB (127550081): platelet-derived growth factor receptor beta [K05089; EC 2.7.10.1]
* IFNAR1 (127553873): interferon receptor 1 [K05130]
* IFNAR2 (127553875): interferon receptor 2 [K05131]
* IFNGR1 (127562254): interferon gamma receptor 1 isoform X1 [K05132]
* IFNGR2 (127553870): interferon gamma receptor 2 isoform X1 [K05133]
* IL10RB (127553874): interleukin-10 receptor subunit beta [K05135]
* IL20RA (127562252): interleukin 20 receptor alpha [K05136]
* IL20RB (127554233): interleukin 20 receptor beta [K05137]
* IL22RA1 (127555704): interleukin 22 receptor alpha 1 [K05138]
* IL22RA2 (127559616): interleukin 22 receptor alpha 2 [K05139]
* IFNLR1 (127555705): interferon lambda receptor 1 [K05140]
* IL12A (127557721): interleukin 12A [K05406]
* 127544839: interferon alpha [K05414]
* 127544846: interferon alpha [K05414]
* 127552476: interferon alpha [K05414]
* 127552756: interferon alpha [K05414]
* 127552856: interferon alpha [K05414]
* 127552925: interferon beta [K05415]
* IL11 (127556713): interleukin 11 [K05417]
* LIF (127545666): leukemia inhibitory factor [K05419]
* CNTF (127542146): ciliary neurotrophic factor [K05420]
* CLCF1 (127541291): cardiotrophin-like cytokine factor 1 [K05421]
* 127562888: cardiotrophin 1 [K05422]
* CSF3 (127558814): granulocyte colony-stimulating factor [K05423]
* LEP (127564674): leptin [K05424]
* IL12B (127546715): interleukin 12B [K05425]
* IL23A (127537889): interleukin 23 subunit alpha [K05426]
* IL5 (127549848): interleukin-5 [K05428]
* 127541142: interleukin 2 [K05429]
* IL7 (127546501): interleukin 7 [K05431]
* IL15 (127540840): interleukin 15 [K05433]
* EPO (127559120): erythropoietin [K05437]
* 127561367: growth hormone [K05438]
* PRL (127547204): prolactin [K05439]
* IL10 (127561582): interleukin-10 [K05443]
* IL19 (127559939): interleukin 19 [K05444]
* IL26 (127538679): interleukin 26 [K05446]
* GFAP (127560356): glial fibrillary acidic protein [K05640]
* PTPN6 (127539233): tyrosine-protein phosphatase non-receptor type 6 isoform X1 [K05697; EC 3.1.3.48]
* CDKN1A (127561515): cyclin-dependent kinase inhibitor 1 [K06625]
* THPO (127563460): thrombopoietin [K06854]
* MTOR (127555875): serine/threonine-protein kinase mTOR [K07203; EC 2.7.11.1]
* PTPN11 (127545492): tyrosine-protein phosphatase non-receptor type 11 [K07293; EC 3.1.3.48]
* 127556035: tyrosine-protein phosphatase non-receptor type 11 [K07293; EC 3.1.3.48]
* CCND2 (127539247): G1/S-specific cyclin-D2 [K10151]
* CCND3 (127561736): G1/S-specific cyclin-D3 isoform X1 [K10152]
* JAK1 (127563200): tyrosine-protein kinase JAK1 isoform X1 [K11217; EC 2.7.10.2]
* JAK3 (127545236): tyrosine-protein kinase JAK3 [K11218; EC 2.7.10.2]
* TYK2 (127544720): non-receptor tyrosine-protein kinase TYK2 [K11219; EC 2.7.10.2]
* STAT1 (127554459): signal transducer and activator of transcription 1-alpha/beta isoform X1 [K11220]
* STAT2 (127564177): signal transducer and activator of transcription 2 isoform X1 [K11221]
* STAT4 (127554458): signal transducer and activator of transcription 4 [K11222]
* 127560121: signal transducer and activator of transcription 5A [K11223]
* 127560124: signal transducer and activator of transcription 5B isoform X1 [K11224]
* STAT6 (127539227): signal transducer and activator of transcription 6 isoform X1 [K11225]
* FHL1 (127542353): four and a half LIM domains protein 1 [K14365]
* PIAS2 (127543524): E3 SUMO-protein ligase PIAS2 [K16063; EC 2.3.2.-]
* PIAS3 (127559168): E3 SUMO-protein ligase PIAS3 [K16064; EC 2.3.2.-]
* PIAS4 (127544953): E3 SUMO-protein ligase PIAS4 [K16065; EC 2.3.2.27]
* PDGFB (127538304): platelet-derived growth factor subunit B [K17386]
* PTPN2 (127544043): tyrosine-protein phosphatase non-receptor type 2 isoform X1 [K18026; EC 3.1.3.48]
* IL27 (127555979): interleukin 27 subunit alpha [K22629]
* IL31RA (127557525): interleukin 31 receptor subunit alpha [K22630]
* IL20 (127561581): interleukin 20 [K22667]
* IL24 (127561580): interleukin 24 [K22668]
* IFNL3 (127556139): interferon lambda 2/3 [K22669]
* 127545121: cardiotrophin 2 [K24382]
